Fatty acid desaturation (even-chain) in Danio rerio
Subsystem of Zebrafish-GEM, a genome-scale metabolic model of Danio rerio, version 2.1.0. It holds 12 reactions and 3 genes.

- H+ + myristoyl-CoA + NADPH + O2 → (9E)-tetradecenoyl-CoA + 2 H2O + NADP+ in the cytosol. stearoyl-CoA 9-desaturase (myristoyl-CoA) (EC 1.14.19.1), encoded by scd or scdb.
- H+ + myristoyl-CoA + NADPH + O2 → (7Z)-tetradecenoyl-CoA + 2 H2O + NADP+ in the cytosol. stearoyl-CoA 9-desaturase (myristoyl-CoA) (EC 1.14.19.1), encoded by scd or scdb.
- H+ + myristoyl-CoA + NADPH + O2 → 5-tetradecenoyl-CoA + 2 H2O + NADP+ in the cytosol. stearoyl-CoA 9-desaturase (myristoyl-CoA) (EC 1.14.19.1), encoded by scd or scdb.
- H+ + NADPH + O2 + palmitoyl-CoA → 2 H2O + NADP+ + palmitoleoyl-CoA in the cytosol. stearoyl-CoA 9-desaturase (palmitoyl-CoA) (EC 1.14.19.1), encoded by scd or scdb.
- H+ + NADPH + O2 + palmitoyl-CoA → 7-hexadecenoyl-CoA + 2 H2O + NADP+ in the cytosol. stearoyl-CoA 9-desaturase (palmitoyl-CoA) (EC 1.14.19.1), encoded by scd or scdb.
- H+ + NADPH + O2 + stearoyl-CoA → (13Z)-octadecenoyl-CoA + 2 H2O + NADP+ in the cytosol. stearoyl-CoA 9-desaturase (stearoyl-CoA) (EC 1.14.19.1), encoded by scd or scdb.
- H+ + NADPH + O2 + stearoyl-CoA → cis-vaccenoyl-CoA + 2 H2O + NADP+ in the cytosol. stearoyl-CoA 9-desaturase (stearoyl-CoA) (EC 1.14.19.1), encoded by scd or scdb.
- H+ + NADPH + O2 + stearoyl-CoA → 2 H2O + NADP+ + oleoyl-CoA in the cytosol. stearoyl-CoA 9-desaturase (stearoyl-CoA) (EC 1.14.19.1), encoded by scd or scdb.
- H+ + NADPH + O2 + oleoyl-CoA → (6Z,9Z)-octadecadienoyl-CoA + 2 H2O + NADP+ in the cytosol. fatty acid desaturase (oleoyl-CoA) (EC 1.14.19.-), encoded by fads2.
- H+ + NADPH + O2 + stearoyl-CoA → (9E)-octadecenoyl-CoA + 2 H2O + NADP+ in the cytosol. stearoyl-CoA 9-desaturase (stearoyl-CoA) (EC 1.14.19.1), encoded by scd or scdb.
- H+ + NADPH + O2 + stearoyl-CoA → (7Z)-octadecenoyl-CoA + 2 H2O + NADP+ in the cytosol. stearoyl-CoA 9-desaturase (stearoyl-CoA) (EC 1.14.19.1), encoded by scd or scdb.
- (8Z,11Z)-eicosadienoyl-CoA + H+ + NADPH + O2 → (5Z,8Z,11Z)-eicosatrienoyl-CoA + 2 H2O + NADP+ in the cytosol. fatty acid desaturase ((8Z,11Z)-eicosadienoyl-CoA) (EC 1.14.19.-), encoded by fads2.